Organism: Capsicum annuum
Source: MapMan bin assignment (PLAZA 5.0)

Genes assigned to this bin (5):
CAN.G206.17, CAN.G396.16, CAN.G397.7, CAN.G532.34, CAN.G557.4

MapMan bin: Redox homeostasis > ascorbate-based redox regulation > monodehydroascorbate reductase (MDAR)
Identifier: 10.5.2
Parent bin: Redox homeostasis > ascorbate-based redox regulation
